Tetrahydrofolate interconversion in Canis lupus dingo

Class: One-carbon metabolism. Proteins placed by automatic annotation (unreviewed entries).

Member: glycine hydroxymethyltransferase (EC 2.1.2.1). Genes: SHMT2 (A0A8C0LEP7), SHMT1 (A0A8C0R542)
  (6R)-5,10-methylene-5,6,7,8-tetrahydrofolate + glycine + H2O = (6S)-5,6,7,8-tetrahydrofolate + L-serine [RHEA:15481]
Member: methylenetetrahydrofolate reductase (NADPH) (EC 1.5.1.53); methylenetetrahydrofolate reductase [NAD(P)H] (EC 1.5.1.20). Genes: MTHFR (A0A8C0K5R5)
  (6S)-5-methyl-5,6,7,8-tetrahydrofolate + NADP(+) = (6R)-5,10-methylene-5,6,7,8-tetrahydrofolate + NADPH + H(+) [RHEA:19817]
Member: methenyltetrahydrofolate cyclohydrolase (EC 3.5.4.9); formate--tetrahydrofolate ligase (EC 6.3.4.3). Genes: MTHFD1 (A0A8C0K306)
  (6R)-5,10-methenyltetrahydrofolate + H2O = (6R)-10-formyltetrahydrofolate + H(+) [RHEA:23700]
  (6S)-5,6,7,8-tetrahydrofolate + formate + ATP = (6R)-10-formyltetrahydrofolate + ADP + phosphate [RHEA:20221]
Other members. Genes: MTHFD1L (A0A8C0KN73)
